Central Metabolism in Clostridium tetani E88 Massachusetts substr E88
Subsystem of EMBL GEMs Clostridium tetani E88 Massachusetts substr E88, a genome-scale metabolic model of Clostridium tetani E88 Massachusetts substr E88. It holds 3 reactions and 5 genes.
The model file names no subsystems; reactions are grouped by the subsystem or pathway that their identifiers have in BiGG, VMH, KEGG or MetaCyc, so a group may be only a fragment of its pathway.

1. Inositol 2-dehydrogenase (INS2D), EC 1.1.1.18
   Myo-Inositol + NAD+ → H+ + NADH + 2-Inosose  (cytosol)
   Genes: CTC_RS14180 or CTC_RS11630

2. 3-oxoacid CoA-transferase (Succinyl-CoA: acetoacetate) (OCOAT1), EC 2.8.3.5
   Acetoacetate + Succinyl-CoA → Acetoacetyl-CoA + Succinate  (cytosol)
   Genes: CTC_RS02440 or CTC_RS03530

3. Pyruvate,phosphate dikinase. (PPDK), EC 2.7.9.1
   ATP + Phosphate + Pyruvate → AMP + H+ + Phosphoenolpyruvate + Diphosphate  (cytosol)
   Genes: ppdK

Genes: CTC_RS14180, CTC_RS11630, CTC_RS02440, CTC_RS03530, ppdK